# Protein modification > phosphorylation > CAMK protein kinase superfamily > SNF1-related SnRK1 kinase complex > regulatory subunit betagamma

Organism: Beta vulgaris
Source: MapMan bin assignment (PLAZA 5.0)

Genes assigned to this bin (1):
- EL10Ac4g09404

Identifier: 18.4.5.1.4
Parent bin: Protein modification > phosphorylation > CAMK protein kinase superfamily > SNF1-related SnRK1 kinase complex
